Organism: Methylobacterium mesophilicum SR1.6/6. Proteins placed by automatic annotation (unreviewed entries).

Member: apolipoprotein N-acyltransferase (EC 2.3.1.269). Genes: lnt (MMSR116_27735, A0A6B9FWX7)
  N-terminal S-1,2-diacyl-sn-glyceryl-L-cysteinyl-[lipoprotein] + a glycerophospholipid = N-acyl-S-1,2-diacyl-sn-glyceryl-L-cysteinyl-[lipoprotein] + a 2-acyl-sn-glycero-3-phospholipid + H(+) [RHEA:48228]

Pathway: lipoprotein biosynthesis (N-acyl transfer) (protein modification) in Methylobacterium mesophilicum SR1.6/6.
